Path2Models BMID000000141556: Lysine biosynthesis
Organism: Bradyrhizobium sp. S23321
17 reactions and 24 genes.
The model assigns no subsystems; reactions are grouped by the KEGG pathway of their KEGG reaction, so a group may be only a fragment of its pathway. Arrows are two-way because the pipeline did not curate directions.

1. ATP:L-aspartate 4-phosphotransferase, EC 2.7.2.4
   ATP + L-aspartate(1-) ⇌ 4-phosphonato-L-aspartic acid(2-) + ADP  (intracellular)
   Genes: S23_05860
   KEGG R00480

2. L-Aspartate-4-semialdehyde:NADP+ oxidoreductase (phosphorylating), EC 1.2.1.11
   H(+) + 4-phosphonato-L-aspartic acid(2-) + NADPH ⇌ L-aspartate 4-semialdehyde + NADP(+) + phosphate  (intracellular)
   Genes: S23_03390 or S23_34670
   KEGG R02291

3. L-Homoserine:NAD+ oxidoreductase, EC 1.1.1.3
   H(+) + NADH(2-) + L-aspartate 4-semialdehyde ⇌ L-homoserine zwitterion + NAD(+)  (intracellular)
   Genes: S23_39190
   KEGG R01773

4. L-homoserine:NADP+ oxidoreductase, EC 1.1.1.3
   H(+) + L-aspartate 4-semialdehyde + NADPH ⇌ L-homoserine zwitterion + NADP(+)  (intracellular)
   Genes: S23_39190
   KEGG R01775

5. 2,3,4,5-Tetrahydrodipicolinate:NADP+ oxidoreductase, EC 1.3.1.26
   H(+) + NADPH + (S)-2,3-dihydrodipicolinate ⇌ (S)-2,3,4,5-tetrahydrodipicolinate(2-) + NADP(+)  (intracellular)
   Genes: S23_01510
   KEGG R04199

6. 2,3,4,5-Tetrahydrodipicolinate:NAD+ oxidoreductase, EC 1.3.1.26
   H(+) + NADH(2-) + (S)-2,3-dihydrodipicolinate ⇌ (S)-2,3,4,5-tetrahydrodipicolinate(2-) + NAD(+)  (intracellular)
   Genes: S23_01510
   KEGG R04198

7. Succinyl-CoA:2,3,4,5-tetrahydropyridine-2,6-dicarboxylate N-succinyltransferase, EC 2.3.1.117
   H2O + (S)-2,3,4,5-tetrahydrodipicolinate(2-) + succinyl-CoA(5-) ⇌ CoA + L-2-succinylamino-6-oxoheptanedioate(3-)  (intracellular)
   Genes: S23_66340
   KEGG R04365

8. N-Succinyl-L-2,6-diaminoheptanedioate:2-oxoglutarate amino-transferase, EC 2.6.1.17
   L-2-succinylamino-6-oxoheptanedioate(3-) + L-glutamate ⇌ N-(3-carboxylatopropionyl)-LL-2,6-diaminopimelate(2-) + 2-oxoglutarate  (intracellular)
   Genes: S23_35290 or S23_67210
   KEGG R04475

9. L-2-aminoadipate:2-oxoglutarate aminotransferase, EC 2.6.1.39
   2-oxoglutarate + L-2-aminoadipate ⇌ 2-oxoadipate(2-) + L-glutamate  (intracellular)
   Genes: S23_53520
   KEGG R01939

10. acetyl-CoA:2-oxoglutarate C-acetyltransferase (thioester-hydrolysing, carboxymethyl forming), EC 2.3.3.14, 4.1.3.21
   H2O + 2-oxoglutarate + acetyl-CoA(4-) ⇌ H(+) + (2R)-homocitrate + CoA  (intracellular)
   Genes: S23_45990
   KEGG R00271

11. 2-Hydroxybutane-1,2,4-tricarboxylate hydro-lyase, EC 4.2.1.114, 4.2.1.36, 4.2.1.79
   H2O + but-1-ene-1,2,4-tricarboxylate ⇌ (2R)-homocitrate  (intracellular)
   Genes: S23_03750
   KEGG R03444

12. N-Succinyl-LL-2,6-diaminoheptanedioate amidohydrolase, EC 3.5.1.18
   succinate(2-) + (2S,6S)-2,6-diaminopimelic acid dizwitterion ⇌ N-(3-carboxylatopropionyl)-LL-2,6-diaminopimelate(2-) + H2O  (intracellular)
   Genes: S23_66360
   KEGG R02734

13. L-aspartate-4-semialdehyde hydro-lyase [adding pyruvate and cyclizing; (2S,4S)-4-hydroxy-2,3,4,5-tetrahydrodipicolinate-forming], EC 4.3.3.-, 4.3.3.7
   pyruvate + L-aspartate 4-semialdehyde ⇌ H(+) + H2O + (4S)-4-hydroxy-2,3,4,5-tetrahydro-(2S)-dipicolinate  (intracellular)
   Genes: S23_15290 or S23_29460 or S23_31390 or S23_37680 or S23_59000 or S23_59850 or S23_65840 or S23_65940
   KEGG R10147

14. UDP-N-acetylmuramoyl-L-alanyl-D-glutamyl-meso-2,6-diaminoheptanedioate:D-alanyl-D-alanine ligase(ADP-forming), EC 6.3.2.10, 6.3.2.15
   H(+) + UDP-N-acetylmuramoyl-L-alanyl-D-glutamyl-6-carboxy-L-lysyl-D-alanyl-D-alanine + ADP + phosphate ⇌ UDP-N-acetylmuramoyl-L-alanyl-D-gamma-glutamyl-meso-2,6-diaminoheptanedioate(4-) + ATP + D-alanyl-D-alanine  (intracellular)
   Genes: S23_17150
   KEGG R04617

15. UDP-N-acetylmuramoyl-L-alanyl-D-glutamate:(L)-meso-2,6-diaminoheptanedioate gamma-ligase (ADP-forming), EC 6.3.2.13
   H(+) + UDP-N-acetylmuramoyl-L-alanyl-D-gamma-glutamyl-meso-2,6-diaminoheptanedioate(4-) + ADP + phosphate ⇌ ATP + meso-2,6-diaminopimelic acid dizwitterion + UDP-N-acetylmuramoyl-L-alanyl-D-glutamate(4-)  (intracellular)
   Genes: S23_17140
   KEGG R02788

16. LL-2,6-Diaminoheptanedioate 2-epimerase, EC 5.1.1.7
   (2S,6S)-2,6-diaminopimelic acid dizwitterion ⇌ meso-2,6-diaminopimelic acid dizwitterion  (intracellular)
   Genes: S23_03640
   KEGG R02735

17. meso-2,6-diaminoheptanedioate carboxy-lyase (L-lysine-forming), EC 4.1.1.20
   H(+) + meso-2,6-diaminopimelic acid dizwitterion ⇌ CO(2) + L-lysinium(1+)  (intracellular)
   Genes: S23_64100
   KEGG R00451